Pathway: Glyoxylate and dicarboxylate metabolism - Mariprofundus aestuarium
KEGG pathway maes00630
Organism: Mariprofundus aestuarium (Prokaryotes > Bacteria > other Pseudomonadota > Mariprofundus)
Projected from a reference pathway through KEGG orthologs, so not all of it need apply to this organism.
Class: Metabolism > Carbohydrate metabolism

[Glyoxylate cycle (module M00012, partly present)]
Step 1: Acetyl-CoA + Oxaloacetate <=> Citrate. Citrate + CoA <=> Acetyl-CoA + H2O + Oxaloacetate (R00351, EC 2.3.3.1, 2.3.3.5). Catalysed by citrate synthase: Ga0123461_2119, Ga0123461_2260.
Step 2: Citrate <=> cis-Aconitate. Citrate <=> cis-Aconitate + H2O (R01325, EC 4.2.1.3). Catalysed by aconitate hydratase: Ga0123461_1665.
Step 3: cis-Aconitate <=> Isocitrate. Isocitrate <=> cis-Aconitate + H2O (R01900, EC 4.2.1.3). Catalysed by aconitate hydratase: Ga0123461_1665.
Step 4: Isocitrate => Glyoxylate. Reaction R00479. No gene is listed for this step.
Step 5: Acetyl-CoA + Glyoxylate => (S)-Malate. Reaction R00472 or R00473 then R10612. No gene is listed for this step.
Step 6: (S)-Malate <=> Oxaloacetate. (S)-Malate + NAD+ <=> Oxaloacetate + NADH + H+ (R00342, EC 1.1.1.37). Catalysed by malate dehydrogenase: Ga0123461_1447.

[Further reactions]
* D-Ribulose 1,5-bisphosphate => 2-Phosphoglycolate + 3-Phospho-D-glycerate. D-Ribulose 1,5-bisphosphate + Oxygen <=> 3-Phospho-D-glycerate + 2-Phosphoglycolate (R03140, EC 4.1.1.39). Catalysed by ribulose-bisphosphate carboxylase large chain: Ga0123461_1518.
* 2-Phosphoglycolate => Glycolate. 2-Phosphoglycolate + H2O <=> Glycolate + Orthophosphate (R01334, EC 3.1.3.18). Catalysed by phosphoglycolate phosphatase: Ga0123461_0719.
* Glycine => L-Serine. 5,10-Methylenetetrahydrofolate + Glycine + H2O <=> Tetrahydrofolate + L-Serine (R00945, EC 2.1.2.1). Catalysed by glycine hydroxymethyltransferase: Ga0123461_1016.
* D-Glycerate => 3-Phospho-D-glycerate. ATP + D-Glycerate <=> ADP + 3-Phospho-D-glycerate (R01514, EC 2.7.1.31). Catalysed by D-glycerate 3-kinase: Ga0123461_1293.
* Glycine => Ammonia. Glycine + Tetrahydrofolate + NAD+ <=> 5,10-Methylenetetrahydrofolate + Ammonia + CO2 + NADH + H+ (R01221, EC 1.4.1.27). Catalysed by glycine cleavage system P protein (glycine dehydrogenase) subunit 1: Ga0123461_2394; glycine cleavage system P protein (glycine dehydrogenase) subunit 2: Ga0123461_2395; dihydrolipoyl dehydrogenase: Ga0123461_2210; glycine cleavage system T protein (aminomethyltransferase): Ga0123461_2392; glycine cleavage system H protein: Ga0123461_2393.
* L-Glutamate => L-Glutamine. ATP + L-Glutamate + Ammonia <=> ADP + Orthophosphate + L-Glutamine (R00253, EC 6.3.1.2). Catalysed by glutamine synthetase: Ga0123461_0766, Ga0123461_1492.
* Acetate => Acetyl-CoA. ATP + Acetate + CoA <=> AMP + Diphosphate + Acetyl-CoA (R00235, EC 6.2.1.1). Catalysed by acetyl-CoA synthetase: Ga0123461_2364.

[Modules complete in this genome]
* Glycine cleavage system (M00621)
